Acinetobacter baumannii AB053

Carbohydrate-active enzymes of this genome, by CAZy family (locus or protein name [GenBank protein]).
Taxonomy ID: 470
Lineage: cellular organisms; Bacteria; Pseudomonadati; Pseudomonadota; Gammaproteobacteria; Moraxellales; Moraxellaceae; Acinetobacter; Acinetobacter calcoaceticus/baumannii complex
Glycoside Hydrolases (GH) in 17 proteins; GlycosylTransferases (GT) in 23 proteins; Carbohydrate Esterases (CE) in 3 proteins; Carbohydrate-Binding Modules (CBM) in 5 proteins

GH3 (1): E1A89_17415 (NagZ) [QBM35204.1]
GH23 (4): E1A89_10710 [QBM34016.1]; E1A89_10730 [QBM34019.1]; E1A89_15905 [QBM34932.1]; E1A89_12560 [QBM34337.1]
GH23+CBM50+CBM50+CBM50+CBM50+CBM50+CBM50+CBM50+CBM50 (1): E1A89_01480 [QBM32330.1]
GH24 (1): E1A89_09180 [QBM33728.1]
GH25 (1): E1A89_15950 [QBM34941.1]
GH103 (2): E1A89_08690 (MltB) [QBM33638.1]; E1A89_14890 [QBM35607.1]
GH108 (4): E1A89_02255 [QBM32472.1]; E1A89_09700 [QBM33829.1]; E1A89_02320 (fragment) [QBM32483.1]; E1A89_01340 [QBM32304.1]
GHnc (2): E1A89_10225 (MltG) [QBM33925.1]; E1A89_08695 [QBM33639.1]
GT2 (6): E1A89_07895 (PgaC) [QBM33493.1]; E1A89_10015 [QBM33889.1]; E1A89_11975 [QBM34243.1]; E1A89_08240 [QBM33558.1]; E1A89_00515 (PgaC) [QBM32152.1]; E1A89_10515 [QBM33980.1]
GT4 (7): E1A89_15315 [QBM35611.1]; E1A89_17100 [QBM35146.1]; E1A89_02570 [QBM32523.1]; E1A89_17425 [QBM35635.1]; E1A89_15300 [QBM34827.1]; E1A89_11970 [QBM34242.1]; E1A89_02520 [QBM32516.1]
GT19 (1): E1A89_05070 [QBM32973.1]
GT20 (1): E1A89_18610 (fragment) [QBM35651.1]
GT25 (1): E1A89_11960 [QBM34240.1]
GT28 (1): E1A89_14180 (MurG) [QBM34628.1]
GT30 (1): E1A89_14060 [QBM34604.1]
GT51 (3): E1A89_08515 (MrcB) [QBM33606.1]; E1A89_13445 (PonA) [QBM34496.1]; E1A89_00760 (MtgA) [QBM32195.1]
GT119 (2): E1A89_08685 (RodA) [QBM33637.1]; E1A89_16175 (FtsW) [QBM34984.1]
CE4 (1): E1A89_14250 (PuuE) [QBM34641.1]
CE4+GH153 (1): E1A89_00510 (PgaB) [QBM32151.1]
CE11 (1): E1A89_14150 [QBM34622.1]
CBM50 (4): E1A89_14325 [QBM34655.1]; E1A89_09450 [QBM33780.1]; E1A89_18695 (LysM) [QBM35427.1]; E1A89_15835 [QBM34923.1]